A KEGG organism pathway
Organism: Citrobacter werkmanii (Prokaryotes > Bacteria > Enterobacteria > Citrobacter)
The steps and any description are KEGG's general ones. This genome's genes are matched to them by orthology.

Reactions
- Propenoyl-CoA <=> 3-Hydroxypropionyl-CoA. 3-Hydroxypropionyl-CoA <=> Propenoyl-CoA + H2O (R03045, EC 4.2.1.17). Catalysed by 3-hydroxyacyl-CoA dehydrogenase / enoyl-CoA hydratase / 3-hydroxybutyryl-CoA epimerase: fadJ (CO701_06215); 3-hydroxyacyl-CoA dehydrogenase / enoyl-CoA hydratase / 3-hydroxybutyryl-CoA epimerase / enoyl-CoA isomerase: fadB (CO701_21545).
- 3-Oxopropanoate => Acetyl-CoA. 3-Oxopropanoate + CoA + NAD+ <=> Acetyl-CoA + CO2 + NADH + H+ (R00705, EC 1.2.1.18, 1.2.1.27). Catalysed by malonate-semialdehyde dehydrogenase (acetylating) / methylmalonate-semialdehyde dehydrogenase: mmsA (CO701_04335).
- 3-Oxopropanoate => Acetyl-CoA. 3-Oxopropanoate + CoA + NADP+ <=> Acetyl-CoA + CO2 + NADPH + H+ (R00706, EC 1.2.1.18). Catalysed by malonate-semialdehyde dehydrogenase (acetylating) / methylmalonate-semialdehyde dehydrogenase: mmsA.
- beta-Alanine <=> 3-Oxopropanoate. beta-Alanine + 2-Oxoglutarate <=> 3-Oxopropanoate + L-Glutamate (R00908, EC 2.6.1.19). Catalysed by 4-aminobutyrate aminotransferase: CO701_11210; 4-aminobutyrate aminotransferase / (S)-3-amino-2-methylpropionate transaminase / 5-aminovalerate transaminase: CO701_04170.
- beta-Alanine => Pantothenate. ATP + (R)-Pantoate + beta-Alanine <=> AMP + Diphosphate + Pantothenate (R02473, EC 6.3.2.1). Catalysed by pantoate--beta-alanine ligase: CO701_17730.
- L-Aspartate => beta-Alanine. L-Aspartate <=> beta-Alanine + CO2 (R00489, EC 4.1.1.11). Catalysed by aspartate 1-decarboxylase: panD (CO701_17735).
- 5,6-Dihydrouracil <=> Uracil. 5,6-Dihydrouracil + NAD+ <=> Uracil + NADH + H+ (R00977, EC 1.3.1.1). Catalysed by dihydropyrimidine dehydrogenase (NAD+) subunit PreT: CO701_07155; dihydropyrimidine dehydrogenase (NAD+) subunit PreA: CO701_07150.
- Spermidine => 1,3-Diaminopropane + 4-Aminobutyraldehyde. Spermidine + Oxygen + H2O <=> 1,3-Diaminopropane + 4-Aminobutyraldehyde + Hydrogen peroxide (R01914, EC 1.5.99.6). Catalysed by spermidine dehydrogenase: CO701_11225.
- 4-Aminobutyraldehyde => 4-Aminobutanoate. 4-Aminobutyraldehyde + NAD+ + H2O <=> 4-Aminobutanoate + NADH + H+ (R02549, EC 1.2.1.19). Catalysed by aminobutyraldehyde dehydrogenase: patD (CO701_10040).

This pathway is beta-Alanine metabolism - Citrobacter werkmanii.
KEGG pathway cwe00410
Class: Metabolism > Metabolism of other amino acids
